Peptidoglycan biosynthesis - Lactococcus petauri
KEGG pathway lpet00550
Organism: Lactococcus petauri (Prokaryotes > Bacteria > Bacilli > Lactococcus)
Genes are placed on KEGG's reference pathway by orthology. The organism may not use every step.
Only part of this genome's gene assignments is listed here.
Class: Metabolism > Glycan biosynthesis and metabolism

Reactions:
- UDP-N-acetyl-alpha-D-glucosamine => UDP-N-acetyl-3-(1-carboxyvinyl)-D-glucosamine. Phosphoenolpyruvate + UDP-N-acetyl-alpha-D-glucosamine <=> UDP-N-acetyl-3-(1-carboxyvinyl)-D-glucosamine + Orthophosphate (R00660, EC 2.5.1.7). Catalysed by UDP-N-acetylglucosamine 1-carboxyvinyltransferase: murA1_1 (lgb_00344), murA1_2 (lgb_01815).
- UDP-N-acetyl-3-(1-carboxyvinyl)-D-glucosamine => UDP-N-acetylmuramate. UDP-N-acetylmuramate + NAD+ <=> UDP-N-acetyl-3-(1-carboxyvinyl)-D-glucosamine + NADH + H+ (R03191, EC 1.3.1.98). Catalysed by UDP-N-acetylmuramate dehydrogenase: murB (lgb_00914).
- UDP-N-acetylmuramate => UDP-N-acetylmuramoyl-L-alanine. ATP + UDP-N-acetylmuramate + L-Alanine <=> ADP + Orthophosphate + UDP-N-acetylmuramoyl-L-alanine (R03193, EC 6.3.2.8). Catalysed by UDP-N-acetylmuramate--alanine ligase: murC (lgb_01804).
- UDP-N-acetylmuramoyl-L-alanine => UDP-N-acetylmuramoyl-L-alanyl-D-glutamate. ATP + UDP-N-acetylmuramoyl-L-alanine + D-Glutamate <=> ADP + Orthophosphate + UDP-N-acetylmuramoyl-L-alanyl-D-glutamate (R02783, EC 6.3.2.9). Catalysed by UDP-N-acetylmuramoylalanine--D-glutamate ligase: murD (lgb_00441).
- UDP-N-acetylmuramoyl-L-alanyl-D-glutamate => UDP-N-acetylmuramoyl-L-alanyl-gamma-D-glutamyl-L-lysine. ATP + UDP-N-acetylmuramoyl-L-alanyl-D-glutamate + L-Lysine <=> ADP + Orthophosphate + UDP-N-acetylmuramoyl-L-alanyl-gamma-D-glutamyl-L-lysine (R02786, EC 6.3.2.7). Catalysed by UDP-N-acetylmuramoyl-L-alanyl-D-glutamate-L-lysine ligase: murE (lgb_00390).
- UDP-N-acetylmuramoyl-L-alanyl-gamma-D-glutamyl-L-lysine + D-Alanyl-D-alanine => UDPMurNAc(oyl-L-Ala-D-gamma-Glu-L-Lys-D-Ala-D-Ala). ATP + UDP-N-acetylmuramoyl-L-alanyl-gamma-D-glutamyl-L-lysine + D-Alanyl-D-alanine <=> ADP + Orthophosphate + UDPMurNAc(oyl-L-Ala-D-gamma-Glu-L-Lys-D-Ala-D-Ala) (R04573, EC 6.3.2.10). Catalysed by UDP-N-acetylmuramoyl-tripeptide--D-alanyl-D-alanine ligase: murF (lgb_00222).
- UDPMurNAc(oyl-L-Ala-D-gamma-Glu-L-Lys-D-Ala-D-Ala) + di-trans,poly-cis-Undecaprenyl phosphate => MurAc(oyl-L-Ala-D-gamma-Glu-L-Lys-D-Ala-D-Ala)-diphospho-undecaprenol. UDPMurNAc(oyl-L-Ala-D-gamma-Glu-L-Lys-D-Ala-D-Ala) + di-trans,poly-cis-Undecaprenyl phosphate <=> UMP + MurAc(oyl-L-Ala-D-gamma-Glu-L-Lys-D-Ala-D-Ala)-diphospho-undecaprenol (R05629, EC 2.7.8.13). Catalysed by phospho-N-acetylmuramoyl-pentapeptide-transferase: mraY (lgb_00596).
- MurAc(oyl-L-Ala-D-gamma-Glu-L-Lys-D-Ala-D-Ala)-diphospho-undecaprenol => Undecaprenyl-diphospho-N-acetylmuramoyl-(N-acetylglucosamine)-L-alanyl-gamma-D-glutamyl-L-lysyl-D-alanyl-D-alanine. MurAc(oyl-L-Ala-D-gamma-Glu-L-Lys-D-Ala-D-Ala)-diphospho-undecaprenol + UDP-N-acetyl-alpha-D-glucosamine <=> Undecaprenyl-diphospho-N-acetylmuramoyl-(N-acetylglucosamine)-L-alanyl-gamma-D-glutamyl-L-lysyl-D-alanyl-D-alanine + UDP (R05662, EC 2.4.1.227). Catalysed by UDP-N-acetylglucosamine--N-acetylmuramyl-(pentapeptide) pyrophosphoryl-undecaprenol N-acetylglucosamine transferase: murG (lgb_00442).
- Undecaprenyl-diphospho-N-acetylmuramoyl-(N-acetylglucosamine)-L-alanyl-gamma-D-glutamyl-L-lysyl-D-alanyl-D-alanine => Undecaprenyl-diphospho-N-acetylmuramoyl-(N-acetylglucosamine)-L-alanyl-D-isoglutaminyl-L-lysyl-D-alanyl-D-alanine. ATP + Undecaprenyl-diphospho-N-acetylmuramoyl-(N-acetylglucosamine)-L-alanyl-gamma-D-glutamyl-L-lysyl-D-alanyl-D-alanine + Ammonia <=> ADP + Orthophosphate + Undecaprenyl-diphospho-N-acetylmuramoyl-(N-acetylglucosamine)-L-alanyl-D-isoglutaminyl-L-lysyl-D-alanyl-D-alanine (R05030, EC 6.3.5.13). Catalysed by lipid II isoglutaminyl synthase (glutamine-hydrolysing): gatD (lgb_00878); lipid II isoglutaminyl synthase (glutamine-hydrolysing): murT (lgb_00879).
- Undecaprenyl-diphospho-N-acetylmuramoyl-(N-acetylglucosamine)-L-alanyl-gamma-D-glutamyl-L-lysyl-D-alanyl-D-alanine => Undecaprenyl-diphospho-N-acetylmuramoyl-(N-acetylglucosamine)-L-alanyl-gamma-D-glutamyl-L-lysyl-(L-alanyl)-D-alanyl-D-alanine. L-Alanyl-tRNA + Undecaprenyl-diphospho-N-acetylmuramoyl-(N-acetylglucosamine)-L-alanyl-gamma-D-glutamyl-L-lysyl-D-alanyl-D-alanine <=> tRNA(Ala) + Undecaprenyl-diphospho-N-acetylmuramoyl-(N-acetylglucosamine)-L-alanyl-gamma-D-glutamyl-L-lysyl-(L-alanyl)-D-alanyl-D-alanine (R08779, EC 2.3.2.10). Catalysed by serine/alanine adding enzyme: femX (lgb_00592).
- Undecaprenyl-diphospho-N-acetylmuramoyl-(N-acetylglucosamine)-L-alanyl-gamma-D-glutamyl-L-lysyl-(L-alanyl)-D-alanyl-D-alanine => Undecaprenyl-diphospho-N-acetylmuramoyl-(N-acetylglucosamine)-L-alanyl-gamma-D-glutamyl-L-lysyl-(L-alanyl-L-alanyl)-D-alanyl-D-alanine. L-Alanyl-tRNA + Undecaprenyl-diphospho-N-acetylmuramoyl-(N-acetylglucosamine)-L-alanyl-gamma-D-glutamyl-L-lysyl-(L-alanyl)-D-alanyl-D-alanine <=> tRNA(Ala) + Undecaprenyl-diphospho-N-acetylmuramoyl-(N-acetylglucosamine)-L-alanyl-gamma-D-glutamyl-L-lysyl-(L-alanyl-L-alanyl)-D-alanyl-D-alanine (R08780, EC 2.3.2.-). Catalysed by alanine adding enzyme: femA (lgb_00584), lgb_00585.
- UDP-N-acetylmuramoyl-L-alanyl-gamma-D-glutamyl-meso-2,6-diaminopimelate + D-Alanyl-D-alanine => UDP-N-acetylmuramoyl-L-alanyl-D-glutamyl-6-carboxy-L-lysyl-D-alanyl-D-alanine. ATP + UDP-N-acetylmuramoyl-L-alanyl-gamma-D-glutamyl-meso-2,6-diaminopimelate + D-Alanyl-D-alanine <=> ADP + Orthophosphate + UDP-N-acetylmuramoyl-L-alanyl-D-glutamyl-6-carboxy-L-lysyl-D-alanyl-D-alanine (R04617, EC 6.3.2.10). Catalysed by UDP-N-acetylmuramoyl-tripeptide--D-alanyl-D-alanine ligase: murF.
- UDP-N-acetylmuramoyl-L-alanyl-D-glutamyl-6-carboxy-L-lysyl-D-alanyl-D-alanine + di-trans,poly-cis-Undecaprenyl phosphate => Undecaprenyl-diphospho-N-acetylmuramoyl-L-alanyl-D-glutamyl-meso-2,6-diaminopimeloyl-D-alanyl-D-alanine. UDP-N-acetylmuramoyl-L-alanyl-D-glutamyl-6-carboxy-L-lysyl-D-alanyl-D-alanine + di-trans,poly-cis-Undecaprenyl phosphate <=> UMP + Undecaprenyl-diphospho-N-acetylmuramoyl-L-alanyl-D-glutamyl-meso-2,6-diaminopimeloyl-D-alanyl-D-alanine (R05630, EC 2.7.8.13). Catalysed by phospho-N-acetylmuramoyl-pentapeptide-transferase: mraY.
- Undecaprenyl-diphospho-N-acetylmuramoyl-L-alanyl-D-glutamyl-meso-2,6-diaminopimeloyl-D-alanyl-D-alanine => Undecaprenyl-diphospho-N-acetylmuramoyl-(N-acetylglucosamine)-L-alanyl-D-glutamyl-meso-2,6-diaminopimeloyl-D-alanyl-D-alanine. Undecaprenyl-diphospho-N-acetylmuramoyl-L-alanyl-D-glutamyl-meso-2,6-diaminopimeloyl-D-alanyl-D-alanine + UDP-N-acetyl-alpha-D-glucosamine <=> Undecaprenyl-diphospho-N-acetylmuramoyl-(N-acetylglucosamine)-L-alanyl-D-glutamyl-meso-2,6-diaminopimeloyl-D-alanyl-D-alanine + UDP (R05032, EC 2.4.1.227). Catalysed by UDP-N-acetylglucosamine--N-acetylmuramyl-(pentapeptide) pyrophosphoryl-undecaprenol N-acetylglucosamine transferase: murG.
- UDP-N-acetyl-3-(1-carboxyvinyl)-D-glucosamine => UDP-N-acetylmuramate. UDP-N-acetylmuramate + NADP+ <=> UDP-N-acetyl-3-(1-carboxyvinyl)-D-glucosamine + NADPH + H+ (R03192, EC 1.3.1.98). Catalysed by UDP-N-acetylmuramate dehydrogenase: murB.
- D-Alanine <=> D-Alanyl-D-alanine. ATP + 2 D-Alanine <=> ADP + Orthophosphate + D-Alanyl-D-alanine (R01150, EC 6.3.2.4). Catalysed by D-alanine-D-alanine ligase: ddl (lgb_00220).
- di-trans,poly-cis-Undecaprenol => di-trans,poly-cis-Undecaprenyl phosphate. ATP + di-trans,poly-cis-Undecaprenol <=> ADP + di-trans,poly-cis-Undecaprenyl phosphate (R05626, EC 2.7.1.66). Catalysed by undecaprenol kinase: dgkA (lgb_00838).
- trans,trans-Farnesyl diphosphate => di-trans,poly-cis-Undecaprenyl diphosphate. trans,trans-Farnesyl diphosphate + 8 Isopentenyl diphosphate <=> di-trans,poly-cis-Undecaprenyl diphosphate + 8 Diphosphate (R06447, EC 2.5.1.31). Catalysed by undecaprenyl diphosphate synthase: uppS (lgb_01889).
- di-trans,poly-cis-Undecaprenyl diphosphate => di-trans,poly-cis-Undecaprenyl phosphate. di-trans,poly-cis-Undecaprenyl diphosphate + H2O <=> di-trans,poly-cis-Undecaprenyl phosphate + Orthophosphate (R05627, EC 3.6.1.27). Catalysed by undecaprenyl-diphosphatase: uppP (lgb_01074).

Other genes on the map:
- penA (lgb_00215): penicillin-binding protein 2B [K00687]
- ftsW (lgb_00365): peptidoglycan glycosyltransferase [K03588; EC 2.4.99.28]
- mtgA_2 (lgb_00263): penicillin-binding protein 1B [K03693]
- ponA_1 (lgb_00303): Penicillin-binding protein 1A/1B [K05366; EC 2.4.99.28, 3.4.16.4]
- ponA_2 (lgb_00338): Penicillin-binding protein 1A [K05366; EC 2.4.99.28, 3.4.16.4]
- mrdB (lgb_00617): peptidoglycan glycosyltransferase [K05837; EC 2.4.99.28]
- dacA (lgb_02019): D-alanyl-D-alanine carboxypeptidase DacA [K07258; EC 3.4.16.4]
- vanYB (lgb_00426): D-alanyl-D-alanine carboxypeptidase [K07260; EC 3.4.17.14]
- mtgA_1 (lgb_00150): Biosynthetic peptidoglycan transglycosylase [K12555; EC 2.4.99.28, 3.4.16.4]
- pbpX (lgb_00595): penicillin-binding protein 2X [K12556]
